A KEGG organism pathway
Organism: Intestinibacillus sp. NTUH-41-i26 (Prokaryotes > Bacteria > Clostridia > Intestinibacillus)
The steps and any description are KEGG's general ones. This genome's genes are matched to them by orthology.

## Reactions
  L-Tyrosine <=> 3-(4-Hydroxyphenyl)pyruvate. L-Tyrosine + 2-Oxoglutarate <=> 3-(4-Hydroxyphenyl)pyruvate + L-Glutamate (R00734, EC 2.6.1.1, 2.6.1.9). Catalysed by aspartate aminotransferase: RX717_02705; histidinol-phosphate aminotransferase: hisC (RX717_12255); aspartate aminotransferase: RX717_05950.
  Prephenate => 3-(4-Hydroxyphenyl)pyruvate. Prephenate + NAD+ <=> 3-(4-Hydroxyphenyl)pyruvate + CO2 + NADH + H+ (R01728, EC 1.3.1.12). Catalysed by prephenate dehydrogenase: RX717_15595.

The pathway described above: Novobiocin biosynthesis - Intestinibacillus sp. NTUH-41-i26
KEGG pathway int00401
Class: Metabolism > Biosynthesis of other secondary metabolites
